Pathway: Alanine, aspartate and glutamate metabolism - Bifidobacterium thermophilum
KEGG pathway btp00250
Organism: Bifidobacterium thermophilum (Prokaryotes > Bacteria > Actinomycetota > Bifidobacterium)
Derived from the reference map by orthology, which does not show that the pathway is active here.
Class: Metabolism > Amino acid metabolism

[GABA (gamma-Aminobutyrate) shunt (module M00027, partly present)]
1. L-Glutamate => 4-Aminobutanoate. Reaction R00261. No gene is listed for this step.
2. 4-Aminobutanoate <=> Succinate semialdehyde. 4-Aminobutanoate + 2-Oxoglutarate <=> Succinate semialdehyde + L-Glutamate (R01648, EC 2.6.1.19). Catalysed by 4-aminobutyrate aminotransferase / (S)-3-amino-2-methylpropionate transaminase / 5-aminovalerate transaminase: D805_0474.
3. Succinate semialdehyde => Succinate. Succinate semialdehyde + NAD+ + H2O <=> Succinate + NADH + H+ (R00713, EC 1.2.1.16). Catalysed by succinate-semialdehyde dehydrogenase / glutarate-semialdehyde dehydrogenase: D805_1184. Alternatively: Succinate semialdehyde + NADP+ + H2O <=> Succinate + NADPH + H+ (R00714, EC 1.2.1.16, 1.2.1.79). Catalysed by succinate-semialdehyde dehydrogenase / glutarate-semialdehyde dehydrogenase: D805_1184.

[Further reactions]
  L-Glutamate <=> Ammonia + 2-Oxoglutarate. L-Glutamate + NADP+ + H2O <=> 2-Oxoglutarate + Ammonia + NADPH + H+ (R00248, EC 1.4.1.13, 1.4.1.4). Catalysed by glutamate dehydrogenase (NADP+): D805_0010; glutamate synthase (NADPH) large chain: D805_1001; glutamate synthase (NADPH) small chain: gltD (D805_1002).
  L-Glutamine + 2-Oxoglutarate => L-Glutamate. 2 L-Glutamate + NADP+ <=> L-Glutamine + 2-Oxoglutarate + NADPH + H+ (R00114, EC 1.4.1.13). Catalysed by glutamate synthase (NADPH) large chain: D805_1001; glutamate synthase (NADPH) small chain: gltD.
  L-Glutamate => L-Glutamine. ATP + L-Glutamate + Ammonia <=> ADP + Orthophosphate + L-Glutamine (R00253, EC 6.3.1.2). Catalysed by glutamine synthetase: D805_1781, D805_0591.
  L-Glutamine => Ammonia + L-Glutamate. L-Glutamine + H2O <=> L-Glutamate + Ammonia (R00256, EC 6.3.5.5). Catalysed by carbamoyl-phosphate synthase large subunit: D805_1166; carbamoyl-phosphate synthase small subunit: D805_1167.
  L-Glutamine => Carbamoyl phosphate. 2 ATP + L-Glutamine + HCO3- + H2O <=> 2 ADP + Orthophosphate + L-Glutamate + Carbamoyl phosphate (R00575, EC 6.3.5.5). Catalysed by carbamoyl-phosphate synthase large subunit: D805_1166; carbamoyl-phosphate synthase small subunit: D805_1167.
  L-Glutamine => D-Glucosamine 6-phosphate. L-Glutamine + D-Fructose 6-phosphate <=> L-Glutamate + D-Glucosamine 6-phosphate (R00768, EC 2.6.1.16). Catalysed by glutamine---fructose-6-phosphate transaminase (isomerizing): D805_1252.
  L-Glutamine => 5-Phosphoribosylamine. 5-Phosphoribosylamine + Diphosphate + L-Glutamate <=> L-Glutamine + 5-Phospho-alpha-D-ribose 1-diphosphate + H2O (R01072, EC 2.4.2.14). Catalysed by amidophosphoribosyltransferase: D805_1202.
  L-Alanine <=> Pyruvate. L-Alanine + 2-Oxoglutarate <=> Pyruvate + L-Glutamate (R00258, EC 2.6.1.2). Catalysed by alanine-synthesizing transaminase: D805_1071.
  L-Aspartate <=> Oxaloacetate. L-Aspartate + 2-Oxoglutarate <=> Oxaloacetate + L-Glutamate (R00355, EC 2.6.1.1). Catalysed by aspartate aminotransferase: D805_1529.
  L-Aspartate => Oxaloacetate. L-Aspartate + H2O + Oxygen <=> Oxaloacetate + Ammonia + Hydrogen peroxide (R00357, EC 1.4.3.16). Catalysed by L-aspartate oxidase: D805_1309.
  L-Asparagine => L-Aspartate. L-Asparagine + H2O <=> L-Aspartate + Ammonia (R00485, EC 3.5.1.1). Catalysed by L-asparaginase: D805_1568.
  L-Aspartate => Fumarate. L-Aspartate <=> Fumarate + Ammonia (R00490, EC 4.3.1.1). Catalysed by aspartate ammonia-lyase: aspA (D805_0288).
  L-Aspartate => N6-(1,2-Dicarboxyethyl)-AMP. GTP + IMP + L-Aspartate <=> GDP + Orthophosphate + N6-(1,2-Dicarboxyethyl)-AMP (R01135, EC 6.3.4.4). Catalysed by adenylosuccinate synthase: D805_0100.
  N6-(1,2-Dicarboxyethyl)-AMP => Fumarate. N6-(1,2-Dicarboxyethyl)-AMP <=> Fumarate + AMP (R01083, EC 4.3.2.2). Catalysed by adenylosuccinate lyase: D805_1145.
  L-Aspartate => N-Carbamoyl-L-aspartate. Carbamoyl phosphate + L-Aspartate <=> Orthophosphate + N-Carbamoyl-L-aspartate (R01397, EC 2.1.3.2). Catalysed by aspartate carbamoyltransferase catalytic subunit: pyrB (D805_1094); aspartate carbamoyltransferase regulatory subunit: D805_1093.
  L-Aspartate => N-(L-Arginino)succinate. ATP + L-Citrulline + L-Aspartate <=> AMP + Diphosphate + N-(L-Arginino)succinate (R01954, EC 6.3.4.5). Catalysed by argininosuccinate synthase: D805_1757.
  N-(L-Arginino)succinate => Fumarate. N-(L-Arginino)succinate <=> Fumarate + L-Arginine (R01086, EC 4.3.2.1). Catalysed by argininosuccinate lyase: D805_1756.

[Compounds on the reference map, across all species]
Ammonia; Pyruvate; L-Glutamate; 2-Oxoglutarate; Oxaloacetate; L-Alanine; Succinate; L-Aspartate; L-Glutamine; Fumarate; L-Asparagine; Citrate; Carbamoyl phosphate; Succinate semialdehyde; 4-Aminobutanoate; D-Glucosamine 6-phosphate; D-Aspartate; N-Carbamoyl-L-aspartate; 2-Oxoglutaramate; N-Acetyl-L-aspartate; 2-Oxosuccinamate; 5-Phosphoribosylamine; N-(L-Arginino)succinate; N6-(1,2-Dicarboxyethyl)-AMP; (S)-1-Pyrroline-5-carboxylate; N-Acetylaspartylglutamate; beta-Citryl-L-glutamate; N-Acetylaspartylglutamylglutamate

[Related pathways]
  Glycolysis / Gluconeogenesis; Citrate cycle (TCA cycle); Arginine biosynthesis; Purine metabolism; Pyrimidine metabolism; Glycine, serine and threonine metabolism; Monobactam biosynthesis; Lysine biosynthesis; Arginine and proline metabolism; Histidine metabolism; beta-Alanine metabolism; Cyanoamino acid metabolism; D-Amino acid metabolism; Glutathione metabolism; Amino sugar and nucleotide sugar metabolism; Pyruvate metabolism; Glyoxylate and dicarboxylate metabolism; Butanoate metabolism; C5-Branched dibasic acid metabolism; Nicotinate and nicotinamide metabolism; Pantothenate and CoA biosynthesis; Porphyrin metabolism; Nitrogen metabolism
